One subsystem of EMBL GEMs Janibacter hoylei PVAS 1, a genome-scale metabolic model of Janibacter hoylei PVAS 1: 4 reactions and 9 genes.
The model file names no subsystems; reactions are grouped by the subsystem or pathway that their identifiers have in BiGG, VMH, KEGG or MetaCyc, so a group may be only a fragment of its pathway.

- Myo-Inositol + NAD+ -> H+ + NADH + 2-Inosose in the cytosol. Inositol 2-dehydrogenase (EC 1.1.1.18), encoded by WP_007925790.1 or WP_007926898.1 or WP_051987885.1.
- Acetoacetate + Succinyl-CoA -> Acetoacetyl-CoA + Succinate in the cytosol. 3-oxoacid CoA-transferase (Succinyl-CoA: acetoacetate) (EC 2.8.3.5), encoded by WP_007926637.1 or (WP_007926635.1 and WP_007926637.1).
- Menaquinone 8 [cytosol] + Succinate [cytosol] + 2 H+ [periplasm] -> Fumarate [cytosol] + 2 H+ [cytosol] + Menaquinol 8 [cytosol]. Fumarate reductase / succinate dehydrogenase (irreversible) (periplasmic, membrane potential dissipating), encoded by WP_007924048.1 and WP_040880448.1 and WP_040880449.1.
- ATP + Phosphate + Pyruvate -> AMP + H+ + Phosphoenolpyruvate + Diphosphate in the cytosol. Pyruvate,phosphate dikinase. (EC 2.7.9.1), encoded by WP_040881433.1.

Genes: WP_007924048.1, WP_040880448.1, WP_040880449.1, WP_007925790.1, WP_007926898.1, WP_051987885.1, WP_007926637.1, WP_007926635.1, WP_040881433.1

Subsystem: Central Metabolism